A KEGG organism pathway
Organism: Xiphophorus maculatus (southern platyfish) (Eukaryotes > Animals > Fishes > other Teleostei)
Derived from the reference map by orthology, which does not show that the pathway is active here.

## Reaction sequence 1
1) L-Glutamate => 4-Aminobutanoate. L-Glutamate <=> 4-Aminobutanoate + CO2 (R00261, EC 4.1.1.15). Catalysed by glutamate decarboxylase: gad2 (102222791), gad1 (102226227), 102233507.
2) 4-Aminobutanoate <=> Succinate semialdehyde. 4-Aminobutanoate + 2-Oxoglutarate <=> Succinate semialdehyde + L-Glutamate (R01648, EC 2.6.1.19). Catalysed by 4-aminobutyrate aminotransferase / (S)-3-amino-2-methylpropionate transaminase: abat (102222033).
3) Succinate semialdehyde => Succinate. Succinate semialdehyde + NAD+ + H2O <=> Succinate + NADH + H+ (R00713, EC 1.2.1.24). Catalysed by succinate-semialdehyde dehydrogenase: aldh5a1 (102225683).

## Further reactions
* L-Glutamate <=> Ammonia + 2-Oxoglutarate. L-Glutamate + NAD+ + H2O <=> 2-Oxoglutarate + Ammonia + NADH + H+ (R00243, EC 1.4.1.3). Catalysed by glutamate dehydrogenase (NAD(P)+): glud1 (102217885), glud1b (102235867).
* L-Glutamate <=> Ammonia + 2-Oxoglutarate. L-Glutamate + NADP+ + H2O <=> 2-Oxoglutarate + Ammonia + NADPH + H+ (R00248, EC 1.4.1.3). Catalysed by glutamate dehydrogenase (NAD(P)+): glud1, glud1b.
* L-Glutamate => L-Glutamine. ATP + L-Glutamate + Ammonia <=> ADP + Orthophosphate + L-Glutamine (R00253, EC 6.3.1.2). Catalysed by glutamine synthetase: glulb (102217687), glula (102221709), 102234399.
* L-Glutamine => Ammonia + L-Glutamate. L-Glutamine + H2O <=> L-Glutamate + Ammonia (R00256, EC 3.5.1.2, 6.3.5.5). Catalysed by glutaminase: 102221824, gls2b (102222509), glsb (102223675), 102225213; carbamoyl-phosphate synthase / aspartate carbamoyltransferase / dihydroorotase: cad (102224683).
* Ammonia => Carbamoyl phosphate. 2 ATP + Ammonia + CO2 + H2O <=> 2 ADP + Orthophosphate + Carbamoyl phosphate (R00149, EC 6.3.4.16). Catalysed by carbamoyl-phosphate synthase (ammonia): cps1 (102232024).
* L-Glutamine => Carbamoyl phosphate. 2 ATP + L-Glutamine + HCO3- + H2O <=> 2 ADP + Orthophosphate + L-Glutamate + Carbamoyl phosphate (R00575, EC 6.3.5.5). Catalysed by carbamoyl-phosphate synthase / aspartate carbamoyltransferase / dihydroorotase: cad.
* 2-Oxoglutaramate => 2-Oxoglutarate. 2-Oxoglutaramate + H2O <=> 2-Oxoglutarate + Ammonia (R00269, EC 3.5.1.3). Catalysed by omega-amidase: nit2 (102232819).
* L-Glutamine => D-Glucosamine 6-phosphate. L-Glutamine + D-Fructose 6-phosphate <=> L-Glutamate + D-Glucosamine 6-phosphate (R00768, EC 2.6.1.16). Catalysed by glutamine---fructose-6-phosphate transaminase (isomerizing): 102231329, gfpt2 (102236979).
* L-Glutamine => 5-Phosphoribosylamine. 5-Phosphoribosylamine + Diphosphate + L-Glutamate <=> L-Glutamine + 5-Phospho-alpha-D-ribose 1-diphosphate + H2O (R01072, EC 2.4.2.14). Catalysed by amidophosphoribosyltransferase: ppat (102234057).
* (S)-1-Pyrroline-5-carboxylate <=> L-Glutamate. (S)-1-Pyrroline-5-carboxylate + NAD+ + 2 H2O <=> L-Glutamate + NADH + H+ (R00707, EC 1.2.1.88). Catalysed by 1-pyrroline-5-carboxylate dehydrogenase: aldh4a1 (102236958).
* (S)-1-Pyrroline-5-carboxylate <=> L-Glutamate. (S)-1-Pyrroline-5-carboxylate + NADP+ + 2 H2O <=> L-Glutamate + NADPH + H+ (R00708, EC 1.2.1.88). Catalysed by 1-pyrroline-5-carboxylate dehydrogenase: aldh4a1.
* Citrate => beta-Citryl-L-glutamate. ATP + Citrate + L-Glutamate <=> ADP + Orthophosphate + beta-Citryl-L-glutamate (R10677, EC 6.3.1.17). Catalysed by beta-citrylglutamate/N-acetylaspartylglutamate synthase: rimkla (102218635).
* L-Alanine <=> Pyruvate. L-Alanine + 2-Oxoglutarate <=> Pyruvate + L-Glutamate (R00258, EC 2.6.1.2). Catalysed by alanine transaminase: 102216447, gpt (102220855), si:ch211-217a12.1 (102226170), 102227603, 102229547, 102230331.
* L-Alanine => Pyruvate. L-Alanine + Glyoxylate <=> Pyruvate + Glycine (R00369, EC 2.6.1.44). Catalysed by alanine-glyoxylate transaminase / (R)-3-amino-2-methylpropionate-pyruvate transaminase: agxt2 (102217588); alanine-glyoxylate transaminase / serine-glyoxylate transaminase / serine-pyruvate transaminase: agxtb (102218672), agxta (102227198).
* 2-Oxosuccinamate => Oxaloacetate. 2-Oxosuccinamate + H2O <=> Oxaloacetate + Ammonia (R00348, EC 3.5.1.3). Catalysed by omega-amidase: nit2.
* L-Aspartate <=> Oxaloacetate. L-Aspartate + 2-Oxoglutarate <=> Oxaloacetate + L-Glutamate (R00355, EC 2.6.1.1). Catalysed by aspartate aminotransferase, cytoplasmic: got1 (102228200), 102231045; aspartate aminotransferase, mitochondrial: got2b (102228336).
* L-Aspartate => Oxaloacetate. L-Aspartate + H2O + Oxygen <=> Oxaloacetate + Ammonia + Hydrogen peroxide (R00357, EC 1.4.3.2). Catalysed by L-amino-acid oxidase: 102218509, 102227815, 102228075, il4i1 (106700049).
* D-Aspartate => Oxaloacetate. D-Aspartate + H2O + Oxygen <=> Oxaloacetate + Ammonia + Hydrogen peroxide (R00359, EC 1.4.3.1). Catalysed by D-aspartate oxidase: ddo (102225872).
* L-Asparagine => L-Aspartate. L-Asparagine + H2O <=> L-Aspartate + Ammonia (R00485, EC 3.5.1.1). Catalysed by L-asparaginase / beta-aspartyl-peptidase: si:dkey-103j14.5 (102225475), asrgl1 (102237752).
* L-Aspartate => N-Acetyl-L-aspartate. Acetyl-CoA + L-Aspartate <=> CoA + N-Acetyl-L-aspartate (R00487, EC 2.3.1.17). Catalysed by aspartate N-acetyltransferase: aspnat (102230667).
* N-Acetyl-L-aspartate => L-Aspartate. N-Acetyl-L-aspartate + H2O <=> Acetate + L-Aspartate (R00488, EC 3.5.1.15). Catalysed by aspartoacylase: aspa (102228360).
* L-Aspartate <=> L-Asparagine. ATP + L-Aspartate + L-Glutamine + H2O <=> AMP + Diphosphate + L-Asparagine + L-Glutamate (R00578, EC 6.3.5.4). Catalysed by asparagine synthase (glutamine-hydrolysing): asns (102233597).
* L-Aspartate => N6-(1,2-Dicarboxyethyl)-AMP. GTP + IMP + L-Aspartate <=> GDP + Orthophosphate + N6-(1,2-Dicarboxyethyl)-AMP (R01135, EC 6.3.4.4). Catalysed by adenylosuccinate synthase: adss1 (102226323), adss2 (102234110), adss2l (102236833).
* N6-(1,2-Dicarboxyethyl)-AMP => Fumarate. N6-(1,2-Dicarboxyethyl)-AMP <=> Fumarate + AMP (R01083, EC 4.3.2.2). Catalysed by adenylosuccinate lyase: adsl (102224357).
* L-Aspartate => N-Carbamoyl-L-aspartate. Carbamoyl phosphate + L-Aspartate <=> Orthophosphate + N-Carbamoyl-L-aspartate (R01397, EC 2.1.3.2). Catalysed by carbamoyl-phosphate synthase / aspartate carbamoyltransferase / dihydroorotase: cad.
* L-Aspartate => N-(L-Arginino)succinate. ATP + L-Citrulline + L-Aspartate <=> AMP + Diphosphate + N-(L-Arginino)succinate (R01954, EC 6.3.4.5). Catalysed by argininosuccinate synthase: ass1 (102233922).
* N-(L-Arginino)succinate => Fumarate. N-(L-Arginino)succinate <=> Fumarate + L-Arginine (R01086, EC 4.3.2.1). Catalysed by argininosuccinate lyase: asl (102216968).
* N-Acetyl-L-aspartate => N-Acetylaspartylglutamate. ATP + N-Acetyl-L-aspartate + L-Glutamate <=> ADP + Orthophosphate + N-Acetylaspartylglutamate (R10678, EC 6.3.2.41). Catalysed by beta-citrylglutamate/N-acetylaspartylglutamate synthase: rimkla.

## Compounds on the reference map, across all species
Ammonia; Pyruvate; L-Glutamate; 2-Oxoglutarate; Oxaloacetate; L-Alanine; Succinate; L-Aspartate; L-Glutamine; Fumarate; L-Asparagine; Citrate; Carbamoyl phosphate; Succinate semialdehyde; 4-Aminobutanoate; D-Glucosamine 6-phosphate; D-Aspartate; N-Carbamoyl-L-aspartate; 2-Oxoglutaramate; N-Acetyl-L-aspartate; 2-Oxosuccinamate; 5-Phosphoribosylamine; N-(L-Arginino)succinate; N6-(1,2-Dicarboxyethyl)-AMP; (S)-1-Pyrroline-5-carboxylate; N-Acetylaspartylglutamate; beta-Citryl-L-glutamate; N-Acetylaspartylglutamylglutamate

Name of this pathway: Alanine, aspartate and glutamate metabolism - Xiphophorus maculatus (southern platyfish)
KEGG pathway xma00250
Class: Metabolism > Amino acid metabolism

## Modules complete in this genome
* GABA (gamma-Aminobutyrate) shunt (M00027)

## Related pathways
* Glycolysis / Gluconeogenesis; Citrate cycle (TCA cycle); Arginine biosynthesis; Purine metabolism; Pyrimidine metabolism; Glycine, serine and threonine metabolism; Arginine and proline metabolism; Histidine metabolism; beta-Alanine metabolism; D-Amino acid metabolism; Glutathione metabolism; Amino sugar and nucleotide sugar metabolism; Pyruvate metabolism; Glyoxylate and dicarboxylate metabolism; Butanoate metabolism; Nicotinate and nicotinamide metabolism; Pantothenate and CoA biosynthesis; Porphyrin metabolism; Nitrogen metabolism
